beta-Lactam resistance - Faucicola osloensis
KEGG pathway mos01501
Organism: Faucicola osloensis (Prokaryotes > Bacteria > other Gammaproteobacteria > Faucicola)
The steps and any description are KEGG's general ones. This genome's genes are matched to them by orthology.
Class: Human Diseases > Drug resistance: antimicrobial

[Interactions and regulation (reference wiring, genes placed by orthology)]
* beta-Lactam antibiotics inhibits AXE82_09595 [mrcA], AXE82_02195 [mrdA], AXE82_05565 [ftsI] and the complex of AXE82_09915 [acrB] + AXE82_06030 [acrA]/AXE82_09920 [acrA] + AXE82_06665 [tolC]/AXE82_07385 [tolC]/AXE82_09910 [oprM].
* beta-Lactam antibiotics indirectly activates AXE82_01455 [ampG].
* AXE82_01455 [ampG] indirectly activates AXE82_09685 [nagZ].

[Genes]
* AXE82_01455: MFS transporter [K08218]
* AXE82_09685: beta-hexosaminidase [K01207; EC 3.2.1.52]
* AXE82_06030: efflux transporter periplasmic adaptor subunit [K03585]
* AXE82_09920: efflux transporter periplasmic adaptor subunit [K03585]
* AXE82_09915: multidrug transporter [K18138]
* AXE82_09910: transporter [K18139]
* AXE82_06665: hypothetical protein [K12340]
* AXE82_07385: channel protein [K12340]
* AXE82_09595: penicillin-binding protein 1A [K05366; EC 2.4.99.28, 3.4.16.4]
* AXE82_02195: penicillin-binding protein 2 [K05515; EC 3.4.16.4]
* AXE82_05565: peptidoglycan synthetase [K03587; EC 3.4.16.4]
